Organism: Arabidopsis thaliana
Source: MapMan bin assignment (PLAZA 5.0)

Genes assigned to this bin (1):
- UBP25 (ubiquitin-specific protease 25)

MapMan bin: Protein homeostasis > ubiquitin-proteasome system > ubiquitin-fold protein deconjugation > ubiquitin deconjugation > UBP deubiquitinase activities > deubiquitinase (UBP25)
Identifier: 19.2.3.1.1.10
Parent bin: Protein homeostasis > ubiquitin-proteasome system > ubiquitin-fold protein deconjugation > ubiquitin deconjugation > UBP deubiquitinase activities
